Carbohydrate-active enzymes of one genome, by CAZy family (locus or protein name [GenBank protein]).
Glycoside Hydrolases (GH) in 62 proteins; GlycosylTransferases (GT) in 53 proteins; Carbohydrate Esterases (CE) in 3 proteins; Auxiliary Activitys (AA) in 1 proteins; Carbohydrate-Binding Modules (CBM) in 11 proteins

GH1
  UA003_21200 [BHD99477.1]
  UA003_00150 [BHD97372.1]
  UA003_55350 [BHE02893.1]
  UA003_42200 (Ascb_1) [BHE01578.1]
  UA003_46450 (Ascb_2) [BHE02003.1]
  UA003_38340 [BHE01192.1]
  UA003_19500 [BHD99307.1]
GH2
  UA003_12140 [BHD98571.1]
  UA003_25120 (EbgA) [BHD99869.1]
GH3
  UA003_25740 (NagZ) [BHD99931.1]
  UA003_32300 (BglX) [BHE00588.1]
GH4
  UA003_51110 [BHE02469.1]
  UA003_19260 (fragment) [BHD99283.1]
  UA003_13170 (MelA) [BHD98674.1]
  UA003_26580 [BHE00016.1]
  UA003_19270 (fragment) [BHD99284.1]
  UA003_24600 (fragment) [BHD99817.1]
GH8
  UA003_46190 (BcsZ) [BHE01977.1]
GH13
  UA003_47140 [BHE02072.1]
  UA003_42720 (TreC) [BHE01630.1]
  UA003_32110 (AmyA) [BHE00569.1]
  UA003_19300 [BHD99287.1]
  UA003_50520 (fragment) [BHE02410.1]
GH18
  UA003_08710 (fragment) [BHD98228.1]
  UA003_46320 [BHE01990.1]
  UA003_16790 [BHD99036.1]
GH18+CBM12
  UA003_34020 [BHE00760.1]
GH18+CBM5
  UA003_08700 (fragment) [BHD98227.1]
GH20
  UA003_33910 [BHE00749.1]
  UA003_42670 [BHE01625.1]
GH23
  UA003_23410 [BHD99698.1]
  UA003_55230 [BHE02881.1]
  UA003_06610 [BHD98018.1]
  UA003_00020 [BHD97359.1]
  UA003_40230 (SltY) [BHE01381.1]
  UA003_02360 (fragment) [BHD97593.1]
GH23+CBM50+CBM50
  UA003_37770 (MltD) [BHE01135.1]
GH24
  UA003_54400 [BHE02798.1]
  UA003_40540 [BHE01412.1]
  UA003_28700 [BHE00228.1]
GH31
  UA003_07190 (fragment) [BHD98076.1]
GH32
  UA003_55500 [BHE02908.1]
  UA003_23900 (CscA) [BHD99747.1]
  UA003_00300 [BHD97387.1]
GH63
  UA003_25160 (YgjK) [BHD99873.1]
GH73
  UA003_14420 (FlgJ) [BHD98799.1]
GH77
  UA003_50680 (MalQ) [BHE02426.1]
GH94
  UA003_10850 (fragment) [BHD98442.1]
GH102
  UA003_04910 (MltA) [BHD97848.1]
GH103
  UA003_09640 (MltB) [BHD98321.1]
  UA003_16500 [BHD99007.1]
GH123
  UA003_18660 [BHD99223.1]
GH186
  UA003_26400 [BHD99997.1]
GHnc
  UA003_13750 [BHD98732.1]
  UA003_55820 [BHE02940.1]
  UA003_01700 [BHD97527.1]
  UA003_00740 [BHD97431.1]
GT1
  UA003_39910 [BHE01349.1]
GT2
  UA003_15180 [BHD98875.1]
  UA003_48720 [BHE02230.1]
  UA003_46210 (BcsA) [BHE01979.1]
  UA003_15210 [BHD98878.1]
  UA003_15940 (WaaH) [BHD98951.1]
  UA003_26390 (MdoH) [BHD99996.1]
  UA003_15200 [BHD98877.1]
  UA003_15160 [BHD98873.1]
  UA003_48810 [BHE02239.1]
  UA003_37900 (fragment) [BHE01148.1]
  UA003_29410 [BHE00299.1]
  UA003_23040 (ArnC) [BHD99661.1]
GT4
  UA003_15170 [BHD98874.1]
  UA003_48760 (fragment) [BHE02234.1]
  UA003_29550 [BHE00313.1]
  UA003_48750 (fragment) [BHE02233.1]
  UA003_48770 [BHE02235.1]
  UA003_29570 (fragment) [BHE00315.1]
  UA003_48830 [BHE02241.1]
  UA003_29560 [BHE00314.1]
GT5
  UA003_50540 (GlgA) [BHE02412.1]
GT9
  UA003_12420 [BHD98599.1]
  UA003_48780 (RfaQ) [BHE02236.1]
  UA003_48740 [BHE02232.1]
  UA003_48850 (RfaF) [BHE02243.1]
  UA003_48840 (RfaC) [BHE02242.1]
  UA003_48800 [BHE02238.1]
GT19
  UA003_05270 (LpxB) [BHD97884.1]
GT20
  UA003_42140 (fragment) [BHE01572.1]
GT26
  UA003_45940 (WecG) [BHE01952.1]
GT28
  UA003_39230 (fragment) [BHE01281.1]
  UA003_39240 (fragment) [BHE01282.1]
GT30
  UA003_48730 (WaaA) [BHE02231.1]
GT35
  UA003_50670 (MalP) [BHE02425.1]
  UA003_50550 (GlgP) [BHE02413.1]
GT51
  UA003_03040 (MrcB) [BHD97661.1]
  UA003_50880 (MrcA) [BHE02446.1]
  UA003_53700 (MtgA) [BHE02728.1]
  UA003_05070 (PbpC) [BHD97864.1]
GT56
  UA003_45960 [BHE01954.1]
GT73
  UA003_12400 [BHD98597.1]
GT83
  UA003_23010 (ArnT) [BHD99658.1]
GT84+GH189+GH94
  UA003_10860 (fragment) [BHD98443.1]
GT99+GT102+GT103
  UA003_29380 [BHE00296.1]
GT119
  UA003_39250 (fragment) [BHE01283.1]
  UA003_34280 (MrdB) [BHE00786.1]
GT120
  UA003_45950 (WzyE) [BHE01953.1]
GT121
  UA003_12410 [BHD98598.1]
  UA003_48820 [BHE02240.1]
GT124
  UA003_15220 [BHD98879.1]
CE4
  UA003_37690 (PuuE) [BHE01127.1]
CE9
  UA003_33980 (NagA) [BHE00756.1]
CE11
  UA003_39140 (LpxC) [BHE01272.1]
AA10
  UA003_08670 [BHD98224.1]
CBM34+GH13
  UA003_36210 (MalZ) [BHE00979.1]
CBM48+GH13
  UA003_50500 (fragment) [BHE02408.1]
  UA003_50490 (GlgB) [BHE02407.1]
CBM50
  UA003_15640 (KbP) [BHD98921.1]
  UA003_38390 (NlpD) [BHE01197.1]
  UA003_44420 (fragment) [BHE01800.1]
  UA003_16290 (MepM) [BHD98986.1]
CBM50+CBM50
  UA003_43960 (AmiB) [BHE01754.1]

Name of this entry: Serratia liquefaciens UA3.